Ascorbate Metabolism (PW391019)

Organism: Bacteroides stercoris ATCC 43183
Category: Metabolic
Propagated by homology from PW000793

Summary:
E. coli is able to utilize L-ascorbate (vitamin C) as the sole source of carbon under anaerobic and aerobic conditions. Ascorbic acid in the cytoplasm is processed through a spontaneous reaction with a hydrogen ion and hydrogen peroxide, producing water, dehydroascorbic acid and ascorbic acid. Dehydroascorbic acid reacts with water spontaneously producing an isomer, dehydroascorbate (bicyclic form). The compound then loses a hydrogen ion resulting in a 2,3-Diketo-L-gulonate which is then reduced through a NADH dependent 2,3 diketo-L-gulonate reductase, releasing a NAD and 3-Dehydro-L-gulonate. 3-Dehydro-L-gulonate is phosphorylated through an ATP mediated L-xylulose/3-keto-L-gulonate kinase resulting in an ADP, hydrogen ion and a 3-Keto-L-gulonate 6 phosphate. L-ascorbate can also be imported and converted to L-ascorbate-6-phosphate by the L-ascorbate PTS transporter. L-ascorbate-6-phosphate reacts with a probable L-ascorbate-6-phosphate lactonase ulaG, resulting in a 3-keto-L-gulonate 6-phosphate. The compound 3-keto-L-gulonate 6-phosphate can then be processed aerobically or anaerobically. Aerobic: 3-keto-L-gulonate 6-phosphate is decarboxylated by a 3-keto-L-gulonate-6-phosphate decarboxylase ulaD, releasing carbon dioxide and L-xylulose-5-phosphate, which is then changed into an isomer by L-ribulose-5-phosphate 3-epimerase ulaE, resulting in L-ribulose 5-phosphate. The product also changes into a different isomer through a L-ribulose-5-phosphate 4-epimerase ulaF resulting in Xylulose 5-phosphate, which is finally used as part of the pentose phosphate pathway. Anaerobic: 3-keto-L-gulonate 6-phosphate is decarboxylated by 3-keto-L-gulonate 6-phosphate decarboxylase sgbH, releasing carbon dioxide and L-xylulose-5-phosphate, which is changed into an isomer by predicted L-xylulose 5-phosphate 3-epimerase, resulting in L-ribulose 5-phosphate. The product again changes into a different isomer through a L-ribulose-5-phosphate 4-epimerase resulting in Xylulose 5-phosphate. Xylulose 5-phosphate then continues as part of the pentose phosphate pathway. Expression of the ula regulon is regulated by the L-ascorbate 6-phosphate-binding repressor UlaR and by cAMP-CRP. Under aerobic conditions, metabolism of L-ascorbate is hindered by the special reactivity and toxicity of this compound in the presence of oxygen.

Proteins:
D-lactate dehydrogenase; Protein tonB; Mannonate dehydratase; 3-deoxy-D-manno-octulosonic acid transferase

Genes in the diagram:
BACSTE_00295, BACSTE_01381, BACSTE_03518, BACSTE_02608, BACSTE_02153, BACSTE_00428, BACSTE_01748, BACSTE_02616, uxuA, BACSTE_03695, BACSTE_03621, waaA, BACSTE_03306

Compounds and other labels in the diagram:
2,3-Diketo-L-gulonate; 3-Dehydro-L-gulonate; 3-keto-L-gulonate 6-phosphate; Adenosine diphosphate; Adenosine triphosphate; Ascorbic acid; Carbohydrate; Carbon dioxide; dehydroascorbate (bicyclic form); Dehydroascorbic acid; Hydrogen Ion; Hydrogen peroxide; L-ascorbate 6-phosphate;  L-ribulose 5-phosphate; L-xylulose -5-phosphate; NAD; NADH; Phosphate; Protein; Reverse Transcriptase; Water; Xylulose 5-phosphate

Reactions among these elements:
1. Hydrogen peroxide + Hydrogen Ion + 2 Ascorbic acid => Dehydroascorbic acid + Ascorbic acid + 2 Water
2. Dehydroascorbic acid => 2,3-Diketo-L-gulonate + Hydrogen Ion
3. Dehydroascorbic acid + Water => dehydroascorbate (bicyclic form)
4. dehydroascorbate (bicyclic form) => Hydrogen Ion + 2,3-Diketo-L-gulonate